MapMan bin: Cellular respiration > oxidative phosphorylation > ATP synthase complex > membrane MF0 subcomplex > subunit ATP6
Species: Lupinus albus
Database: MapMan bin assignment (PLAZA 5.0)
Identifier: 2.4.6.1.7
Parent bin: Cellular respiration > oxidative phosphorylation > ATP synthase complex > membrane MF0 subcomplex

Genes assigned to this bin (4):
- Lalb_Chr03g0026871
- Lalb_Chr14g0374991
- Lalb_Chr24g0394261
- Lalb_Chr01g0003821
